RNA polymerase in Methylorubrum extorquens AM1

Genome GCF_000022685.1 (Alphaproteobacteria); 7 of 16 orthologous groups present.

- RpoA, DNA-directed RNA polymerase, alpha subunit/40 kD subunit (COG0202): MEXAM1_RS10250 (WP_173390160.1, 345 aa)
- RpoB, DNA-directed RNA polymerase, beta subunit/140 kD subunit (COG0085): MEXAM1_RS20775 (WP_015857357.1, 1376 aa)
- RpoC, DNA-directed RNA polymerase, beta' subunit/160 kD subunit (COG0086): MEXAM1_RS20780 (WP_012255172.1, 1405 aa)
- RpoD, DNA-directed RNA polymerase, sigma subunit (sigma70/sigma32) (COG0568): MEXAM1_RS02090 (WP_003604502.1, 666 aa), MEXAM1_RS03745 (WP_003602986.1, 297 aa), MEXAM1_RS20050 (WP_003599511.1, 290 aa), MEXAM1_RS27965 (WP_012753891.1, 253 aa), MEXAM1_RS31285 (WP_003605544.1, 531 aa)
- RpoE, DNA-directed RNA polymerase specialized sigma subunit, sigma24 family (COG1595): MEXAM1_RS00580 (WP_003601603.1, 176 aa), MEXAM1_RS04445 (WP_003599403.1, 234 aa), MEXAM1_RS05870 (WP_012752406.1, 169 aa), MEXAM1_RS06020 (WP_012752434.1, 187 aa), MEXAM1_RS12700 (WP_003600731.1, 235 aa), MEXAM1_RS14660 (WP_003599470.1, 267 aa), MEXAM1_RS15525 (WP_043707356.1, 293 aa), MEXAM1_RS19445 (WP_015823952.1, 173 aa), MEXAM1_RS20095 (WP_003599554.1, 184 aa), MEXAM1_RS23200 (WP_003604688.1, 244 aa), MEXAM1_RS25265 (WP_003598272.1, 248 aa), MEXAM1_RS25880 (WP_003599856.1, 202 aa), MEXAM1_RS26010 (WP_012605994.1, 226 aa), MEXAM1_RS30015 (WP_003597900.1, 233 aa)
- RpoN, DNA-directed RNA polymerase specialized sigma subunit, sigma54 homolog (COG1508): MEXAM1_RS11685 (WP_003598088.1, 511 aa)
- RpoZ, DNA-directed RNA polymerase, subunit K/omega (COG1758): MEXAM1_RS16100 (WP_003602879.1, 136 aa)
Not found in this genome: RpoE (COG3343), RpoEps (COG5503), RpoF (COG1460), FliA (COG1191), RPB5 (COG2012), RPB7 (COG1095), RPB9 (COG1594), RPB11 (COG1761), RPC10 (COG1996)
